Iron-sulfur cluster biosynthesis in endosymbiont of Bathymodiolus septemdierum str. Myojin knoll

Class: Cofactor biosynthesis. Proteins placed by automatic annotation (unreviewed entries).

Member: cysteine desulfurase (EC 2.8.1.7). Genes: iscS (BSEPE_0924, A0A0P0US30)
  (sulfur carrier)-H + L-cysteine = (sulfur carrier)-SH + L-alanine [RHEA:43892]
